histamine biosynthesis

Organism: Drosophila melanogaster
Source: FlyCyc (gene list; steps from MetaCyc) (computationally predicted pathway/genome database)

Steps:
1. H+ + L-histidine => CO2 + histamine (EC 4.1.1.22; HISTIDINE-DECARBOXYLASE-RXN)

Genes (1): Hdc

Identifier: PWY-6173
Pathway class: Amide, Amidine, Amine, and Polyamine Biosynthesis
Expected taxonomic range: Metazoa; Bacteria
References: PMID 15964650, 8096176, 9050235, 17887985, 12716972, 15173430, 2745463, 18377770, 2033044, 17220267, 12010554, 17982051, 18756395, 18065614, 15817789, 16364195, 8387991, 15612036, 16547811, 16648665, 12763012, 9790568, 10867060, 11243783, 12102747, 15583342

Summary (from the reference record of this pathway):
General Background

histamine is a biologically active diamine with important roles in animals. In mammals it is involved in the immune response, gastric secretion, neurotransmission and cell growth. histamine metabolism includes its biosynthesis, degradation, storage, secretion and receptor interaction. Most current anti-histamine drugs interfere with cellular receptor interaction (reviewed in [PMID 15612036, 18377770]). The transport and compartmentalization of histamine in relevant cell types is an important area about which little is currently known [PMID 16648665]. In some mammalian cells, it has been suggested that histamine and polyamine metabolism may be interrelated (reviewed in [PMID 16364195]). See pathway histamine degradation.

The enzyme histidine decarboxylase is responsible for histamine biosynthesis from L-histidine. In humans, L-histidine is considered to be an essential amino acid that must be obtained in the diet, because the human genome lacks L-histidine biosynthetic enzymes [PMID 15173430, 10867060]. Histidine decarboxylase is of interest as a drug target [PMID 16547811] due to the role of histamine in pathological states such as inflammatory, neurological and neuroendocrine diseases, as well as osteoporosis and some neoplasias. However, the mammalian enzyme has not yet been fully structurally characterized due to its instability in purified preparations (reviewed in [PMID 15612036]). Histidine decarboxylase knockout mice have been constructed and studied, giving new insights into the role of histamine in physiological processes [PMID 12763012, 12716972, 17982051]. In Drosophila, histamine is a photoreceptor transmitter and a histidine decarboxylase homolog has been demonstrated by genetic studies [PMID 8096176].

In both Gram-negative and Gram-positive bacteria, strains of some species have been shown to produce inducible histidine decarboxylases. These enzymes are responsible for instances of histamine poisoning resulting from the toxic effects of ingesting spoiled food containing high levels of histamine (in [PMID 18756395]). Reports of histamine contamination in food, especially fish [PMID 17220267] and fermented food including wine [PMID 18065614], make this a significant economic issue, as well as a significant health risk (in [PMID 15964650]). As an aid in the assay of histamine in food and wine, a histamine dehydrogenase with high specificity for histamine as substrate has been characterized from Rhizobium sp. [PMID 15964650].

Physiologically, histidine decarboxylase is thought to have a role in metabolic energy generation and/or pH regulation of growth. In lactobacilli synthesis and secretion of histamine counters the lowering of pH by lactic acid that is produced during growth and allows denser cell growth ([PMID 8387991] and in [PMID 11243783]). In Lactobacillus buchneri the histidine decarboxylase gene cluster was found to contain four genes, one of which (hdcC) encodes a putative histidine/histamine antiporter [PMID 15817789].

About This Pathway

In animals, L-histidine can be taken up by membrane transporters in relevant cell types (reviewed in [PMID 9790568, 9050235] and converted to histamine by histidine decarboxylase. During inflammatory reactions, large amounts of histamine are released from effector cells (mast cells and basophils) where it is stored in intracellular granules. Mast cells and basophils contain the highest amounts of histamine and histidine decarboxylase, but other cell types also contain histidine decarboxylase and can release histamine immediately after its synthesis. The enzyme can be modulated by a variety of stimuli in vivo including allograft rejection, infection, inflammation and stimulation by lipopolysaccharide (in [PMID 17982051] and reviewed in [PMID 12102747]).

In mammals and some Gram-negative bacteria (for example Raoultella planticola, Enterobacter aerogenes, Morganella morganii) histidine decarboxylase is a pyridoxal 5'-phosphate-dependent enzyme [PMID 15583342]. However, some Gram-positive bacteria (for example Lactobacillus sp. 30A, Clostridium perfringens, Tetragenococcus muriaticus, Pediococcus parvulus, Staphylococcus capitis, Oenococcus oeni, Photobacterium damselae) have a histidine decarboxylase that is a pyruvoyl-containing enzyme with a different reaction mechanism [PMID 2745463, 12010554, 17887985, 18065614, 17220267]. The mammalian enzymes appear to undergo post-translational proteolysis to produce active forms. Reviewed in [PMID 15612036].
